UMP biosynthesis via de novo pathway in Deinococcus arcticus

Class: Pyrimidine metabolism. Proteins placed by automatic annotation (unreviewed entries).

Sub-pathway: (S)-dihydroorotate from bicarbonate
Step 1 of 3: carbamoyl-phosphate synthase (glutamine-hydrolyzing) (EC 6.3.5.5); glutaminase (EC 3.5.1.2). Genes: carA (C8263_06065, A0A2T3WA66)
  hydrogencarbonate + L-glutamine + 2 ATP + H2O = carbamoyl phosphate + L-glutamate + 2 ADP + phosphate + 2 H(+) [RHEA:18633]
  L-glutamine + H2O = L-glutamate + NH4(+) [RHEA:15889]
Step 1 of 3: carbamoyl-phosphate synthase (glutamine-hydrolyzing) (EC 6.3.5.5); carbamoyl-phosphate synthase (ammonia) (EC 6.3.4.16). Genes: carB (C8263_06140, A0A2T3WAF5)
  hydrogencarbonate + L-glutamine + 2 ATP + H2O = carbamoyl phosphate + L-glutamate + 2 ADP + phosphate + 2 H(+) [RHEA:18633]
  hydrogencarbonate + NH4(+) + 2 ATP = carbamoyl phosphate + 2 ADP + phosphate + 2 H(+) [RHEA:18029]
Step 2 of 3: aspartate carbamoyltransferase (EC 2.1.3.2). Genes: pyrB (C8263_15815, A0A2T3W4K1)
  carbamoyl phosphate + L-aspartate = N-carbamoyl-L-aspartate + phosphate + H(+) [RHEA:20013]
Step 3 of 3: dihydroorotase (EC 3.5.2.3). Genes: pyrC (C8263_15795, A0A2T3W4W4)
  (S)-dihydroorotate + H2O = N-carbamoyl-L-aspartate + H(+) [RHEA:24296]

Sub-pathway: orotate from (S)-dihydroorotate (quinone route)
Step 1 of 1: dihydroorotate dehydrogenase (quinone) (EC 1.3.5.2). Genes: pyrD (C8263_12815, A0A2T3W6N8)
  (S)-dihydroorotate + a quinone = orotate + a quinol [RHEA:30187]

Sub-pathway: UMP from orotate
Step 1 of 2: orotate phosphoribosyltransferase (EC 2.4.2.10). Genes: pyrE (C8263_11525, A0A2T3W796)
  orotidine 5'-phosphate + diphosphate = orotate + 5-phospho-alpha-D-ribose 1-diphosphate [RHEA:10380]
Step 2 of 2: orotidine-5'-phosphate decarboxylase (EC 4.1.1.23). Genes: pyrF (C8263_03550, A0A2T3WC28)
  orotidine 5'-phosphate + H(+) = UMP + CO2 [RHEA:11596]
